A pathway in Mus musculus.

How the pathway is wired (the order is not curated; it follows the arrows of the diagram):
1. IFN-alpha group (Ifna13) stimulates Ifnar2:Tyk2:Ifnar1:Jak1 complex
2. Ifnar2:Tyk2:Ifnar1:Jak1 complex stimulates Stat1:Stat2 complex
3. Stat1:Stat2 complex is converted to Stat1:Stat2:Irf9 complex (modified by Irf9)
4. Stat1:Stat2:Irf9 complex stimulates ISRE response element [nucleus]
5. IFN-beta (Ifnb1) stimulates Ifnar2:Tyk2:Ifnar1:Jak1 complex
6. S [vesicle] binds Ace2
7. S [vesicle] leads to [Endocytosis]
8. Ace2 leads to Ace2:S complex
9. [Endocytosis] stimulates Ddx58 (Rigi)
10. [Endocytosis] stimulates Ifih1
11. Ifih1:Ddx58 (Rigi) complex stimulates Mavs
12. Mavs stimulates Ikbke:Tbk1:Traf3 complex
13. S [vesicle] leads to vesicle
14. Ticam1 stimulates Irf3
15. Irf3 is converted to 2xIrf3 complex (catalysed by Ikbke:Tbk1:Traf3 complex)
16. 2xIrf3 complex stimulates IFN-beta response element [nucleus] (PMID 15681410)

Also drawn, without a connecting line: Irf3; Tlr3 [vesicle]

Members (19): Ifna13, Stat1, Stat2, Irf9, Ikbke, Tbk1, Traf3, Ifnar2, Ifih1, Tyk2, Mavs, Ifnb1, Irf3, Ifnar1, Tlr3, Rigi, Ace2, Ticam1, Jak1

This is the pathway: SARS coronavirus and innate immunity
Mus musculus pathway, WikiPathways WP4912
This pathway was inferred from Homo sapiens pathway WP4912.gpml (WP4912_r134670) with a 90.0% conversion rate.
Classified as: type I interferon signaling pathway; Coronavirus infectious disease; severe acute respiratory syndrome; viral infectious disease

SARS-CoV triggers the hosts innate immune system via the type I interferon system in dendritic cells and macrophages, which activate ISRE and IFN-b sentitive promoter elements.

Linked pathways: Endocytosis
Diagram labels: Legend; Phosphorylated protein; SARS virus protein (Spike); SARS virus (with RNA); Cell; Vesicle; Mitochondria; Nucleus; DNA
References:
- Spiegel M et al. (2005) Inhibition of Beta interferon induction by severe acute respiratory syndrome coronavirus suggests a two-step model for activation of interferon regulatory factor 3. J Virol. PMID 15681410
- Frieman M et al. (2008) SARS coronavirus and innate immunity. Virus Res. PMID 17451827